Organism: Gymnorhina tibicen. Proteins placed by automatic annotation (unreviewed entries).

Other members. Genes: Fads1_1 (GYMTIB_R05770, A0A7L1B5N6)

Pathway: polyunsaturated fatty acid biosynthesis (lipid metabolism) in Gymnorhina tibicen.
